Organism: Marchantia polymorpha
Source: MapMan bin assignment (PLAZA 5.0)

Genes assigned to this bin (2):
- Mapoly0015s0062
- Mapoly0071s0039

MapMan bin: DNA damage response > base excision repair (BER) > formamidopyrimidine-DNA glycosylase (FPG1)
Identifier: 14.5.1
Parent bin: DNA damage response > base excision repair (BER)
